Menaquinone biosynthesis in Massilia aurea

Class: Quinol/quinone metabolism. Proteins placed by automatic annotation (unreviewed entries).

Sub-pathway: menaquinol from 1,4-dihydroxy-2-naphthoate
Step 2 of 2: demethylmenaquinone methyltransferase (EC 2.1.1.163); 2-methoxy-6-polyprenyl-1,4-benzoquinol methylase (EC 2.1.1.201). Genes: ubiE (NM04_13845, A0A422QJM8), ubiE (HD842_002087, A0A7X0CE43)
  a 2-demethylmenaquinol + S-adenosyl-L-methionine = a menaquinol + S-adenosyl-L-homocysteine + H(+) [RHEA:42640]
  a 2-methoxy-6-(all-trans-polyprenyl)benzene-1,4-diol + S-adenosyl-L-methionine = a 5-methoxy-2-methyl-3-(all-trans-polyprenyl)benzene-1,4-diol + S-adenosyl-L-homocysteine + H(+) [RHEA:28286]
